EMBL GEMs Sphingomonas changbaiensis NBRC 104936: Valine, leucine and isoleucine degradation
Organism: Sphingomonas changbaiensis NBRC 104936
4 reactions and 2 genes.
The model file names no subsystems; reactions are grouped by the subsystem or pathway that their identifiers have in BiGG, VMH, KEGG or MetaCyc, so a group may be only a fragment of its pathway.

1. 3-hydroxyacyl-CoA dehydratase (3-hydroxyisobutyryl-CoA) (mitochondria) (ECOAH12), EC 4.2.1.17
   H2O + 2-Methylprop-2-enoyl-CoA -> (S)-3-Hydroxyisobutyryl-CoA  (cytosol)

2. 2 Methylprop 2 enoyl CoA  2 Methylbut 2 enoyl CoA (ECOAH9ir), EC 4.2.1.17
   H2O + Trans-2-Methylbut-2-enoyl-CoA <-> (S)-3-Hydroxy-2-methylbutyryl-CoA  (cytosol)

3. 3 hydroxyacyl CoA dehydrogenase  2 Methylacetoacetyl CoA (HACD9), EC 1.1.1.35
   NAD+ + (S)-3-Hydroxy-2-methylbutyryl-CoA <-> H+ + NADH + 2-Methyl-3-acetoacetyl-CoA  (cytosol)

4. 2-Methylacetyl-CoA thiolase (MACCOAT), EC 2.3.1.9
   CoA + 2-Methyl-3-acetoacetyl-CoA -> Acetyl-CoA + Propanoyl-CoA  (cytosol)
   Genes: WP_046346988.1 or WP_046348638.1